Limonene and pinene degradation - Moraxella cuniculi
KEGG pathway mcun00903
Organism: Moraxella cuniculi (Prokaryotes > Bacteria > other Gammaproteobacteria > Moraxella)
Derived from the reference map by orthology, which does not show that the pathway is active here.
Class: Metabolism > Metabolism of terpenoids and polyketides

## Reactions
  (3S,6R)-6-Isopropenyl-3-methyl-2-oxo-oxepanone => (5R)-6-Hydroxy-5-isopropenyl-2-methylhexanoate. (3S,6R)-6-Isopropenyl-3-methyl-2-oxo-oxepanone + H2O <=> (5R)-6-Hydroxy-5-isopropenyl-2-methylhexanoate (R06391, EC 3.1.1.83). Catalysed by epsilon-lactone hydrolase: mlhB (NCTC10297_01418).
  (4R,7R)-4-Isopropenyl-7-methyl-2-oxo-oxepanone => (3R)-6-Hydroxy-3-isopropenyl-heptanoate. (4R,7R)-4-Isopropenyl-7-methyl-2-oxo-oxepanone + H2O <=> (3R)-6-Hydroxy-3-isopropenyl-heptanoate (R06390, EC 3.1.1.83). Catalysed by epsilon-lactone hydrolase: mlhB.
  (3S,6S)-6-Isopropenyl-3-methyl-2-oxo-oxepanone => (5S)-6-Hydroxy-5-isopropenyl-2-methylhexanoate. (3S,6S)-6-Isopropenyl-3-methyl-2-oxo-oxepanone + H2O <=> (5S)-6-Hydroxy-5-isopropenyl-2-methylhexanoate (R06393, EC 3.1.1.83). Catalysed by epsilon-lactone hydrolase: mlhB.
  (4S,7R)-4-Isopropenyl-7-methyl-2-oxo-oxepanone => (3S)-6-Hydroxy-3-isopropenyl-heptanoate. (4S,7R)-4-Isopropenyl-7-methyl-2-oxo-oxepanone + H2O <=> (3S)-6-Hydroxy-3-isopropenyl-heptanoate (R06392, EC 3.1.1.83). Catalysed by epsilon-lactone hydrolase: mlhB.
